Organism: Aquirhabdus parva. Proteins placed by automatic annotation (unreviewed entries).

Sub-pathway: prephenate from chorismate
Step 1 of 1: chorismate mutase (EC 5.4.99.5). Genes: HYN46_14920 (A0A345P9R1)
  chorismate = prephenate [RHEA:13897]
Step 1 of 1: chorismate mutase (EC 5.4.99.5); prephenate dehydratase (EC 4.2.1.51). Genes: HYN46_05540 (A0A345P4Y5)
  chorismate = prephenate [RHEA:13897]
  prephenate + H(+) = 3-phenylpyruvate + CO2 + H2O [RHEA:21648]

Pathway: prephenate biosynthesis (metabolic intermediate biosynthesis) in Aquirhabdus parva.
